UDP-alpha-D-glucuronate biosynthesis in Ramularia collo-cygni

Class: Nucleotide-sugar biosynthesis. Proteins placed by automatic annotation (unreviewed entries).

Sub-pathway: UDP-alpha-D-glucuronate from UDP-alpha-D-glucose
Step 1 of 1: UDP-glucose 6-dehydrogenase (EC 1.1.1.22). Genes: RCC_06621 (A0A2D3VIS8)
  UDP-alpha-D-glucose + 2 NAD(+) + H2O = UDP-alpha-D-glucuronate + 2 NADH + 3 H(+) [RHEA:23596]
